Pyridoxal phosphate biosynthesis in Superficieibacter HKU1

Genome GCF_029319185.1 (Gammaproteobacteria); 6 of 8 orthologous groups present.

- PdxB, 4-phosphoerythronate dehydrogenase (COG1052; EC 1.1.1.290): P0H77_RS00060 (WP_276160527.1, 310 aa), P0H77_RS01225 (WP_276161286.1, 324 aa), P0H77_RS10560 (WP_276164841.1, 329 aa)
  4-phospho-D-erythronate + NAD(+) = (R)-3-hydroxy-2-oxo-4-phosphooxybutanoate + NADH + H(+)
- dxs, Deoxyxylulose-5-phosphate synthase (COG1154; EC 2.2.1.7): P0H77_RS05970 (WP_276164000.1, 620 aa)
  D-glyceraldehyde 3-phosphate + pyruvate + H(+) = 1-deoxy-D-xylulose 5-phosphate + CO2
- pdxA, 4-hydroxy-L-threonine phosphate dehydrogenase PdxA (COG1995; EC 1.1.1.262): P0H77_RS04390 (WP_276163735.1, 329 aa), P0H77_RS18070 (WP_276158658.1, 335 aa)
  4-(phosphooxy)-L-threonine + NAD(+) = 3-amino-2-oxopropyl phosphate + CO2 + NADH
- pdxJ, Pyridoxine 5'-phosphate synthase PdxJ (COG0854; EC 2.6.99.2): P0H77_RS16000 (WP_276158105.1, 243 aa)
  3-amino-2-oxopropyl phosphate + 1-deoxy-D-xylulose 5-phosphate = pyridoxine 5'-phosphate + phosphate + 2 H2O + H(+)
- pdxK, Pyridoxal/pyridoxine/pyridoxamine kinase (COG2240; EC 2.7.1.35): P0H77_RS15380 (WP_276157881.1, 288 aa)
  pyridoxal + ATP = pyridoxal 5'-phosphate + ADP + H(+)
- pdxH, Pyridoxine/pyridoxamine 5'-phosphate oxidase (COG0259; EC 1.4.3.5): P0H77_RS11695 (WP_276157094.1, 218 aa)
  (1) pyridoxamine 5'-phosphate + O2 + H2O = pyridoxal 5'-phosphate + H2O2 + NH4(+). (2) pyridoxine 5'-phosphate + O2 = pyridoxal 5'-phosphate + H2O2
Not found in this genome: SNZ1 (COG0214), SNZ2 (COG0311)
